A KEGG organism pathway
Organism: Ralstonia nicotianae (Prokaryotes > Bacteria > Betaproteobacteria > Ralstonia)
The steps and any description are KEGG's general ones. This genome's genes are matched to them by orthology.

## Interactions and regulation (reference wiring, genes placed by orthology)
GO999_17925 [rhlI]/GO999_00830 [rhlI] is linked to GO999_00825 [solR] via N-Octanoyl-L-homoserine lactone.
GO999_00825 [solR] induces expression of GO999_17925 [rhlI]/GO999_00830 [rhlI].
GO999_00825 [solR] acts indirectly on GO999_00815 [aidA], GO999_19950 [bapA] and GO999_00810 [bcl].

## Genes
GO999_02315: sensor histidine kinase [K10916; EC 2.7.13.3, 3.1.3.-]
hfq (GO999_10320): RNA chaperone Hfq [K03666]
GO999_02525: anthranilate synthase component I [K01657; EC 4.1.3.27]
GO999_02520: aminodeoxychorismate/anthranilate synthase component II [K01658; EC 4.1.3.27]
GO999_17925: GNAT family N-acetyltransferase [K13061; EC 2.3.1.184]
GO999_00830: GNAT family N-acetyltransferase [K13061; EC 2.3.1.184]
GO999_13150: glycosyltransferase [K12990; EC 2.4.1.-]
aroG (GO999_03670): 3-deoxy-7-phosphoheptulonate synthase AroG [K01626; EC 2.5.1.54]
GO999_12850: 3-deoxy-7-phosphoheptulonate synthase [K01626; EC 2.5.1.54]
flhD (GO999_20970): flagellar transcriptional regulator FlhD [K02403]
flhC (GO999_20965): flagellar transcriptional regulator FlhC [K02402]
kdpE (GO999_01440): two-component system response regulator KdpE [K07667]
GO999_08300: extracellular solute-binding protein [K02055]
GO999_08585: extracellular solute-binding protein [K02055]
GO999_08290: ABC transporter permease subunit [K02053]
GO999_08590: ABC transporter permease subunit [K02053]
GO999_08595: ABC transporter permease subunit [K02053]
GO999_08295: ABC transporter permease subunit [K02054]
potA (GO999_08305): polyamine ABC transporter ATP-binding protein [K02052]
GO999_08600: ATP-binding cassette domain-containing protein [K02052]
GO999_21835: ABC transporter substrate-binding protein [K01999]
GO999_22315: ABC transporter substrate-binding protein [K01999]
GO999_20545: ABC transporter substrate-binding protein [K01999]
GO999_00540: ABC transporter substrate-binding protein [K01999]
GO999_00605: ABC transporter substrate-binding protein [K01999]
GO999_00750: ABC transporter substrate-binding protein [K01999]
GO999_04460: ABC transporter substrate-binding protein [K01999]
GO999_04790: ABC transporter substrate-binding protein [K01999]
GO999_05645: ABC transporter substrate-binding protein [K01999]
GO999_06525: ABC transporter substrate-binding protein [K01999]
GO999_08385: ABC transporter substrate-binding protein [K01999]
GO999_22320: branched-chain amino acid ABC transporter permease [K01997]
GO999_17610: branched-chain amino acid ABC transporter permease [K01997]
GO999_20550: branched-chain amino acid ABC transporter permease [K01997]
GO999_00545: branched-chain amino acid ABC transporter permease [K01997]
GO999_04465: branched-chain amino acid ABC transporter permease [K01997]
GO999_05625: branched-chain amino acid ABC transporter permease [K01997]
GO999_08390: branched-chain amino acid ABC transporter permease [K01997]
GO999_22325: branched-chain amino acid ABC transporter permease [K01998]
GO999_17615: ATP-binding cassette domain-containing protein [K01995]
GO999_20555: branched-chain amino acid ABC transporter permease [K01998]
GO999_00550: branched-chain amino acid ABC transporter permease [K01998]
GO999_04470: ABC transporter ATP-binding protein [K01998]
GO999_05630: branched-chain amino acid ABC transporter permease [K01998]
GO999_08395: branched-chain amino acid ABC transporter permease [K01998]
GO999_22330: ATP-binding cassette domain-containing protein [K01995]
GO999_20560: ATP-binding cassette domain-containing protein [K01995]
GO999_00530: ATP-binding cassette domain-containing protein [K01995]
GO999_04475: ATP-binding cassette domain-containing protein [K01995]
GO999_05635: ATP-binding cassette domain-containing protein [K01995]
GO999_08400: ATP-binding cassette domain-containing protein [K01995]
GO999_22335: ATP-binding cassette domain-containing protein [K01996]
GO999_17620: ATP-binding cassette domain-containing protein [K01996]
GO999_20565: ATP-binding cassette domain-containing protein [K01996]
GO999_00535: ATP-binding cassette domain-containing protein [K01996]
GO999_04480: ATP-binding cassette domain-containing protein [K01996]
GO999_05640: ATP-binding cassette domain-containing protein [K01996]
GO999_08405: ATP-binding cassette domain-containing protein [K01996]
GO999_00825: transcriptional activator protein SolR [K19666]
GO999_00815: inclusion body protein [K20275]
GO999_19950: BapA prefix-like domain-containing protein [K20276]
GO999_00810: fucose-binding lectin [K20277]
GO999_22370: AMP-binding protein [K01897; EC 6.2.1.3]
GO999_13955: AMP-binding protein [K01897; EC 6.2.1.3]
GO999_16385: AMP-binding protein [K01897; EC 6.2.1.3]
GO999_02665: long-chain-fatty-acid--CoA ligase [K01897; EC 6.2.1.3]
GO999_18055: cyclic nucleotide-binding domain-containing protein [K10914]
ribD (GO999_13000): bifunctional diaminohydroxyphosphoribosylaminopyrimidine deaminase/5-amino-6-(5-phosphoribosylamino)uracil reductase RibD [K11752; EC 3.5.4.26, 1.1.1.193]
GO999_16665: efflux transporter outer membrane subunit [K18139]
adeC (GO999_18115): AdeC/AdeK/OprM family multidrug efflux complex outer membrane factor [K18139]
GO999_23505: efflux transporter outer membrane subunit [K18139]
GO999_16485: ABC transporter substrate-binding protein [K02035]
GO999_02605: ABC transporter substrate-binding protein [K02035]
GO999_06835: ABC transporter substrate-binding protein [K02035]
GO999_07160: ABC transporter substrate-binding protein [K02035]
GO999_02610: ABC transporter permease subunit [K02033]
GO999_07180: ABC transporter permease subunit [K02033]
GO999_02615: ABC transporter permease subunit [K02034]
GO999_07175: ABC transporter permease subunit [K02034]
GO999_02620: ATP-binding cassette domain-containing protein [K02031]
GO999_07170: ATP-binding cassette domain-containing protein [K02031]
GO999_07165: ATP-binding cassette domain-containing protein [K02032]
yidC (GO999_16685): membrane protein insertase YidC [K03217]
mprA (GO999_03700): MprA protease, GlyGly-CTERM protein-sorting domain-containing form [K14645; EC 3.4.21.-]
mprA (GO999_03705): MprA protease, GlyGly-CTERM protein-sorting domain-containing form [K14645; EC 3.4.21.-]
secE (GO999_01715): preprotein translocase subunit SecE [K03073]
secG (GO999_06555): preprotein translocase subunit SecG [K03075]
secY (GO999_01920): preprotein translocase subunit SecY [K03076]
yajC (GO999_03380): preprotein translocase subunit YajC [K03210]
secA (GO999_02780): preprotein translocase subunit SecA [K03070; EC 7.4.2.8]
ftsY (GO999_14750): signal recognition particle-docking protein FtsY [K03110]
secB (GO999_14895): protein-export chaperone SecB [K03071]
GO999_02900: signal recognition particle protein [K03106; EC 3.6.5.4]
GO999_15130: phospholipase C, phosphocholine-specific [K01114; EC 3.1.4.3]

The pathway described above: Quorum sensing - Ralstonia nicotianae
KEGG pathway rnc02024
Class: Cellular Processes > Cellular community - prokaryotes
